Target: Pxdn
Organism: Rattus norvegicus (translated from human by orthology)
Evidence: text mining, prediction, high-throughput screens or automatic expansion of pathway diagrams; not curated as such by hand
Identifier: A0A0G2JWB6

Text-mined or predicted regulation:
A0A0G2JSI8 regulates transcription of Pxdn [HTRIdb, ReMap, DoRothEA confidence D; PMID 20610535]
A6HC66 regulates transcription of Pxdn [PAZAR, DoRothEA confidence D; PMID 21447827]
Transcription factors without a cited paper, each regulates transcription of Pxdn: A0A8I5ZMQ8, Egr1, Foxa1, Gata2, Hnf4a [PAZAR, DoRothEA confidence D]; A0A8I5ZW83, A6KC47, Ascl1, B0BMU5, Etv1, Foxo1, Foxp2, Grhl2, Hsf1, Kdm5b, Mitf, Mxi1, Myod1, Nr2f1, Nr3c1, Pax8, Pgr, Prdm14, Runx2, Snai2, Zc3h8, Znf750 [ReMap, DoRothEA confidence D]; Epas1 [ARACNe-GTEx, PAZAR, DoRothEA confidence D]; Erg [ARACNe-GTEx, ReMap, DoRothEA confidence C]; Esr1, Tfap2c, Tp53 [PAZAR, ReMap, DoRothEA confidence B]